Ascorbate and aldarate metabolism - Agrobacterium larrymoorei
KEGG pathway alf00053
Organism: Agrobacterium larrymoorei (Prokaryotes > Bacteria > Alphaproteobacteria > Agrobacterium)
Derived from the reference map by orthology, which does not show that the pathway is active here.
Class: Metabolism > Carbohydrate metabolism

UDP-GlcA/GalA biosynthesis, UDP-Glc => UDP-GlcA => UDP-GalA (module M00999, complete in this genome):
1. UDP-glucose => UDP-glucuronate. UDP-glucose + H2O + 2 NAD+ <=> UDP-glucuronate + 2 NADH + 2 H+ (R00286, EC 1.1.1.22). Catalysed by UDPglucose 6-dehydrogenase: CFBP5473_18840.
2. UDP-glucuronate <=> UDP-D-galacturonate (R01385, EC 5.1.3.6). Catalysed by UDP-glucuronate 4-epimerase: CFBP5473_18845.

Further reactions:
- L-Galactose => L-Galactono-1,4-lactone. L-Galactose + NAD+ <=> L-Galactono-1,4-lactone + NADH + H+ (R07675, EC 1.1.1.122). Catalysed by D-threo-aldose 1-dehydrogenase: CFBP5473_01320.
- D-Glucuronolactone <=> D-Glucarate. D-Glucuronolactone + NAD+ + 2 H2O <=> D-Glucarate + NADH + H+ (R02957, EC 1.2.1.3). Catalysed by aldehyde dehydrogenase (NAD+): CFBP5473_24455.
- 5-Dehydro-4-deoxy-D-glucarate <=> 2,5-Dioxopentanoate. 5-Dehydro-4-deoxy-D-glucarate <=> 2,5-Dioxopentanoate + H2O + CO2 (R02279, EC 4.2.1.41). Catalysed by 5-dehydro-4-deoxyglucarate dehydratase: kdgD (CFBP5473_09265).
- 2,5-Dioxopentanoate <=> 2-Oxoglutarate. 2,5-Dioxopentanoate + NADP+ + H2O <=> 2-Oxoglutarate + NADPH + H+ (R00264, EC 1.2.1.3). Catalysed by aldehyde dehydrogenase (NAD+): CFBP5473_24455.
- D-Galacturonate => D-Galactaro-1,5-lactone. D-Galacturonate + NAD+ <=> D-Galactaro-1,5-lactone + NADH + H+ (R10841, EC 1.1.1.203). Catalysed by uronate dehydrogenase: CFBP5473_09260.
- D-Galactaro-1,5-lactone <=> D-Galactaro-1,4-lactone (R10846, EC 5.4.1.4). Catalysed by D-galactarolactone isomerase: CFBP5473_00085.
- D-Galactaro-1,4-lactone <=> 5-Dehydro-4-deoxy-D-glucarate (R10847, EC 5.5.1.27). Catalysed by D-galactarolactone cycloisomerase: CFBP5473_09270.

Modules complete in this genome:
- UDP-GlcA/GalA biosynthesis, UDP-Glc => UDP-GlcA => UDP-GalA (M00999)
